Sphingolipid metabolism in Malus baccata

Class: Lipid metabolism. Proteins placed by automatic annotation (unreviewed entries).

Other members. Genes: C1H46_038979 (A0A540KMP5), C1H46_035453 (A0A540KXM4), C1H46_035504 (A0A540KY47), C1H46_012011 (A0A540MUD0)
